Glutathione biosynthesis in Trematosphaeria pertusa

Class: Sulfur metabolism. Proteins placed by automatic annotation (unreviewed entries).

Sub-pathway: glutathione from L-cysteine and L-glutamate
Step 1 of 2: glutamate--cysteine ligase (EC 6.3.2.2). Genes: BU26DRAFT_517644 (A0A6A6IKZ2)
  L-cysteine + L-glutamate + ATP = gamma-L-glutamyl-L-cysteine + ADP + phosphate + H(+) [RHEA:13285]
Step 2 of 2: glutathione synthase (EC 6.3.2.3). Genes: BU26DRAFT_516350 (A0A6A6IWV8)
  gamma-L-glutamyl-L-cysteine + glycine + ATP = glutathione + ADP + phosphate + H(+) [RHEA:13557]

Not placed at a step:
Other members. Genes: BU26DRAFT_530065 (A0A6A6ILH8)
